Organism: Nesterenkonia xinjiangensis. Proteins placed by automatic annotation (unreviewed entries).

Sub-pathway: N-formimidoyl-L-glutamate from L-histidine
Step 1 of 3: histidine ammonia-lyase (EC 4.3.1.3). Genes: HNR09_000148 (A0A7Z0GIS2)
  L-histidine = trans-urocanate + NH4(+) [RHEA:21232]
Step 2 of 3: urocanate hydratase (EC 4.2.1.49). Genes: hutU (HNR09_000150, A0A7Z0GIQ5)
  4-imidazolone-5-propanoate = trans-urocanate + H2O [RHEA:13101]
Step 3 of 3: imidazolonepropionase (EC 3.5.2.7). Genes: hutI (HNR09_000154, A0A7Z0K8J6)
  4-imidazolone-5-propanoate + H2O = N-formimidoyl-L-glutamate [RHEA:23660]

Pathway: L-histidine degradation into L-glutamate (amino-acid degradation) in Nesterenkonia xinjiangensis.
